MapMan bin: Protein biosynthesis > ribosome biogenesis > large ribosomal subunit (LSU) > LSU processome > pre-60S ribosomal subunit nuclear assembly > PES-BOP1-WDR12 (PeBoW) complex > component PES
Species: Malus domestica
Database: MapMan bin assignment (PLAZA 5.0)
Identifier: 17.1.2.2.1.10.1
Parent bin: Protein biosynthesis > ribosome biogenesis > large ribosomal subunit (LSU) > LSU processome > pre-60S ribosomal subunit nuclear assembly > PES-BOP1-WDR12 (PeBoW) complex

Genes assigned to this bin (2):
- MD17G1027600
- MD09G1027600
